Organism: Mycobacterium uberis. Proteins placed by automatic annotation (unreviewed entries).

Member: diacylglycerol O-acyltransferase (EC 2.3.1.20). Genes: MUBE_11690 (A0A3E1HEV3), MUBE_06725 (A0A3E1HHY1)
  an acyl-CoA + a 1,2-diacyl-sn-glycerol = a triacyl-sn-glycerol + CoA [RHEA:10868]

Pathway: triacylglycerol biosynthesis (glycerolipid metabolism) in Mycobacterium uberis.
